# Degradation of flavonoids - Melioribacter roseus
KEGG pathway mro00946
Organism: Melioribacter roseus (Prokaryotes > Bacteria > Ignavibacteriota > Melioribacter)
The steps and any description are KEGG's general ones. This genome's genes are matched to them by orthology.
Class: Metabolism > Biosynthesis of other secondary metabolites

[Reactions]
Daidzin => Daidzein. Daidzin + H2O <=> Daidzein + beta-D-Glucose (R13051, EC 3.2.1.21). Catalysed by beta-glucosidase: MROS_0754, MROS_1580, MROS_2084, MROS_2204; beta-glucosidase: MROS_0638.
Genistin => Genistein. Genistin + H2O <=> Genistein + beta-D-Glucose (R13052, EC 3.2.1.21). Catalysed by beta-glucosidase: MROS_0754, MROS_1580, MROS_2084, MROS_2204; beta-glucosidase: MROS_0638.
Isoquercitrin => Quercetin. Isoquercitrin + H2O <=> Quercetin + beta-D-Glucose (R13065, EC 3.2.1.21). Catalysed by beta-glucosidase: MROS_0754, MROS_1580, MROS_2084, MROS_2204; beta-glucosidase: MROS_0638.
Naringenin 7-O-beta-D-glucoside => Naringenin. Naringenin 7-O-beta-D-glucoside + H2O <=> Naringenin + beta-D-Glucose (R13081, EC 3.2.1.21). Catalysed by beta-glucosidase: MROS_0754, MROS_1580, MROS_2084, MROS_2204; beta-glucosidase: MROS_0638.
